Lipoprotein biosynthesis (N-acyl transfer) in Kribbella solani

Class: Protein modification. Proteins placed by automatic annotation (unreviewed entries).

Member: apolipoprotein N-acyltransferase (EC 2.3.1.269). Genes: lnt (HDA44_001437, A0A841DMU9)
  N-terminal S-1,2-diacyl-sn-glyceryl-L-cysteinyl-[lipoprotein] + a glycerophospholipid = N-acyl-S-1,2-diacyl-sn-glyceryl-L-cysteinyl-[lipoprotein] + a 2-acyl-sn-glycero-3-phospholipid + H(+) [RHEA:48228]
